Pathway: Tryptophan metabolism - Bacillus vallismortis
KEGG pathway bvm00380
Organism: Bacillus vallismortis (Prokaryotes > Bacteria > Bacilli > Bacillus)
Projected from a reference pathway through KEGG orthologs, so not all of it need apply to this organism.
Class: Metabolism > Amino acid metabolism

[Reactions]
* 3-Hydroxyanthranilate => Cinnavalininate. 2 3-Hydroxyanthranilate + 4 Oxygen <=> Cinnavalininate + 2 Superoxide + 2 Hydrogen peroxide + 2 H+ (R02670, EC 1.11.1.6). Catalysed by catalase: B9C48_04530, B9C48_18370, B9C48_18515.
* Indole-3-acetaldehyde => Indole-3-acetate. Indole-3-acetaldehyde + NAD+ + H2O <=> Indole-3-acetate + NADH + H+ (R02678, EC 1.2.1.3). Catalysed by aldehyde dehydrogenase (NAD+): B9C48_09715, B9C48_13610, B9C48_18845.
* 2-Oxoadipate => Glutaryl-CoA. 2-Oxoadipate + CoA + NAD+ <=> Glutaryl-CoA + CO2 + NADH + H+ (R01933, EC 1.2.1.-). Catalysed by dihydrolipoyl dehydrogenase: B9C48_04120, B9C48_07395, B9C48_11365; 2-oxoglutarate dehydrogenase E2 component (dihydrolipoamide succinyltransferase): B9C48_09745.
* Acetoacetyl-CoA => Acetyl-CoA. 2 Acetyl-CoA <=> CoA + Acetoacetyl-CoA (R00238, EC 2.3.1.9). Catalysed by acetyl-CoA C-acetyltransferase: B9C48_05280, B9C48_11420.
* 5-Hydroxyindoleacetaldehyde => 5-Hydroxyindoleacetate. 5-Hydroxyindoleacetaldehyde + NAD+ + H2O <=> 5-Hydroxyindoleacetate + H+ + NADH (R04903, EC 1.2.1.3). Catalysed by aldehyde dehydrogenase (NAD+): B9C48_09715, B9C48_13610, B9C48_18845.
* Melatonin => 6-Hydroxymelatonin. Melatonin + [Reduced NADPH---hemoprotein reductase] + Oxygen <=> 6-Hydroxymelatonin + [Oxidized NADPH---hemoprotein reductase] + H2O (R03629, EC 1.14.14.1). Catalysed by cytochrome P450 / NADPH-cytochrome P450 reductase: B9C48_03695, B9C48_12405.
